7-cyano-7-deazaguanine biosynthesis in Xylophilus ampelinus

Class: Purine metabolism. Proteins placed by automatic annotation (unreviewed entries).

Member: 6-carboxytetrahydropterin synthase (EC 4.1.2.50). Genes: DFQ15_11873 (A0A318SE75)
  7,8-dihydroneopterin 3'-triphosphate + H2O = 6-carboxy-5,6,7,8-tetrahydropterin + triphosphate + acetaldehyde + 2 H(+) [RHEA:27966]
Member: 7-carboxy-7-deazaguanine synthase (EC 4.3.99.3). Genes: queE (DFQ15_11874, A0A318SFD2)
  6-carboxy-5,6,7,8-tetrahydropterin + H(+) = 7-carboxy-7-carbaguanine + NH4(+) [RHEA:27974]
Member: 7-cyano-7-deazaguanine synthase (EC 6.3.4.20). Genes: queC (DFQ15_11729, A0A318SEI5)
  7-carboxy-7-carbaguanine + NH4(+) + 2 ATP = 7-cyano-7-carbaguanine + 2 AMP + 2 diphosphate + 2 H(+) [RHEA:27982]
